Tetrahydrofolate interconversion in Peucedramus taeniatus

Class: One-carbon metabolism. Proteins placed by automatic annotation (unreviewed entries).

Member: glycine hydroxymethyltransferase (EC 2.1.2.1). Genes: Shmt1 (PEUTAE_R11939, A0A852FSK0)
  (6R)-5,10-methylene-5,6,7,8-tetrahydrofolate + glycine + H2O = (6S)-5,6,7,8-tetrahydrofolate + L-serine [RHEA:15481]
Member: methylenetetrahydrofolate reductase (NADPH) (EC 1.5.1.53); methylenetetrahydrofolate reductase [NAD(P)H] (EC 1.5.1.20). Genes: Mthfr (PEUTAE_R10533, A0A852F6Y8)
  (6S)-5-methyl-5,6,7,8-tetrahydrofolate + NADP(+) = (6R)-5,10-methylene-5,6,7,8-tetrahydrofolate + NADPH + H(+) [RHEA:19817]
Member: methenyltetrahydrofolate cyclohydrolase (EC 3.5.4.9); formate--tetrahydrofolate ligase (EC 6.3.4.3). Genes: Mthfd1 (PEUTAE_R13652, A0A852F0Q5)
  (6R)-5,10-methenyltetrahydrofolate + H2O = (6R)-10-formyltetrahydrofolate + H(+) [RHEA:23700]
  (6S)-5,6,7,8-tetrahydrofolate + formate + ATP = (6R)-10-formyltetrahydrofolate + ADP + phosphate [RHEA:20221]
Other members. Genes: Shmt2_0 (PEUTAE_R05501, A0A852F3X9), Mthfd1l (PEUTAE_R13729, A0A852FHJ3), Shmt2_1 (PEUTAE_R14624, A0A852FQ18)
